# Oxidative phosphorylation - Paracoccus ferrooxidans
KEGG pathway pfeo00190
Organism: Paracoccus ferrooxidans (Prokaryotes > Bacteria > Alphaproteobacteria > Paracoccus)
Projected from a reference pathway through KEGG orthologs, so not all of it need apply to this organism.
Class: Metabolism > Energy metabolism

Reactions
- Succinate + Quinone => Fumarate + Hydroquinone. Quinone + Succinate <=> Hydroquinone + Fumarate (R02164, EC 1.3.5.1). Catalysed by succinate dehydrogenase flavoprotein subunit: E3U26_10470; succinate dehydrogenase iron-sulfur subunit: E3U26_10485, E3U26_14360; succinate dehydrogenase cytochrome b subunit: sdhC (E3U26_10460), sdhC (E3U26_14355); succinate dehydrogenase membrane anchor subunit: sdhD (E3U26_10465), sdhD (E3U26_14350); succinate dehydrogenase flavoprotein subunit: E3U26_14655; succinate dehydrogenase iron-sulfur subunit: E3U26_14640; succinate dehydrogenase subunit C: E3U26_14645; succinate dehydrogenase subunit D: sdhC (E3U26_14650).
- Ubiquinone + NADH + H+ => Ubiquinol + NAD+. Ubiquinone + NADH + H+ + 4 H+ <=> Ubiquinol + NAD+ + 4 H+ (R11945, EC 7.1.1.2). Catalysed by NADH-quinone oxidoreductase subunit A: E3U26_10930; NADH-quinone oxidoreductase subunit B: E3U26_10935; NADH-quinone oxidoreductase subunit C: E3U26_10940; NADH-quinone oxidoreductase subunit D: E3U26_10945; NADH-quinone oxidoreductase subunit E: nuoE (E3U26_10950); NADH-quinone oxidoreductase subunit F: nuoF (E3U26_10965); NADH-quinone oxidoreductase subunit G: E3U26_10975; NADH-quinone oxidoreductase subunit H: nuoH (E3U26_10985); NADH-quinone oxidoreductase subunit I: nuoI (E3U26_10995); NADH-quinone oxidoreductase subunit J: E3U26_11005; NADH-quinone oxidoreductase subunit K: nuoK (E3U26_11010); NADH-quinone oxidoreductase subunit L: nuoL (E3U26_11015); NADH-quinone oxidoreductase subunit M: E3U26_11020; NADH-quinone oxidoreductase subunit N: nuoN (E3U26_11025).

Other genes on the map
- ccoN (E3U26_20220): cytochrome-c oxidase, cbb3-type subunit I [K00404; EC 7.1.1.9]
- ccoO (E3U26_20225): cytochrome c oxidase cbb3-type subunit II [K00405]
- E3U26_20230: CcoQ/FixQ family Cbb3-type cytochrome c oxidase assembly chaperone [K00407]
- petA (E3U26_05955): ubiquinol-cytochrome c reductase iron-sulfur subunit [K00411; EC 7.1.1.8]
- cydX (E3U26_15135): cytochrome bd-I oxidase subunit CydX [K00424; EC 7.1.1.7]
- E3U26_15145: cytochrome bd-I ubiquinol oxidase subunit CydA [K00425; EC 7.1.1.7]
- cydB (E3U26_15140): cytochrome d ubiquinol oxidase subunit II [K00426; EC 7.1.1.7]
- E3U26_21195: RNA degradosome polyphosphate kinase [K00937; EC 2.7.4.1]
- E3U26_17780: F0F1 ATP synthase subunit B' [K02109]
- E3U26_01015: F0F1 ATP synthase subunit alpha [K02111; EC 7.1.2.2, 7.2.2.1]
- atpD (E3U26_01025): F0F1 ATP synthase subunit beta [K02112; EC 7.1.2.2, 7.2.2.1]
- E3U26_19590: protoheme IX farnesyltransferase [K02257; EC 2.5.1.141]
- E3U26_23640: heme A synthase [K02259; EC 1.17.99.9]
- ctaD (E3U26_12190): cytochrome c oxidase subunit I [K02274; EC 7.1.1.9]
- E3U26_14390: cytochrome c oxidase subunit 1 [K02274; EC 7.1.1.9]
- coxB (E3U26_19585): cytochrome c oxidase subunit II [K02275; EC 7.1.1.9]
- E3U26_19605: cytochrome c oxidase subunit 3 [K02276; EC 7.1.1.9]
- cyoA (E3U26_16900): ubiquinol oxidase subunit II [K02297; EC 7.1.1.3]
- cyoB (E3U26_16905): cytochrome o ubiquinol oxidase subunit I [K02298; EC 7.1.1.3]
- cyoC (E3U26_16910): cytochrome o ubiquinol oxidase subunit III [K02299]
- cyoD (E3U26_16915): cytochrome o ubiquinol oxidase subunit IV [K02300]
- E3U26_16855: NAD(P)/FAD-dependent oxidoreductase [K03885; EC 1.6.5.9]
- E3U26_20420: cytochrome c family protein [K08738]
- E3U26_22165: c-type cytochrome [K08738]
- E3U26_02255: manganese-dependent inorganic pyrophosphatase [K15986; EC 3.6.1.1]
- ppk2 (E3U26_20290): polyphosphate kinase 2 [K22468; EC 2.7.4.34]
- ppk2 (E3U26_23590): polyphosphate kinase 2 [K22468; EC 2.7.4.34]
- ppk2 (E3U26_23955): polyphosphate kinase 2 [K22468; EC 2.7.4.34]

Modules complete in this genome
- Fumarate reductase, prokaryotes (M00150)
- Cytochrome c oxidase, cbb3-type (M00156)
- Cytochrome bd ubiquinol oxidase (M00153)
- NADH:quinone oxidoreductase, prokaryotes (M00144)
- Succinate dehydrogenase, prokaryotes (M00149)
- Cytochrome bc1 complex respiratory unit (M00151)
- Cytochrome c oxidase, prokaryotes (M00155)
- Cytochrome o ubiquinol oxidase (M00417)
- F-type ATPase, prokaryotes and chloroplasts (M00157)
